Regulon: Spipo17G0036700 targets
Species: Spirodela polyrhiza
Database: PlantRegMap
Method: promoter scan with the factor's binding motif, no further support

Genes with the motif in their promoter (586):
Spipo0G0002800 Spipo0G0004300 Spipo0G0010900 Spipo0G0014700 Spipo0G0020200 Spipo0G0022200 Spipo0G0023700 Spipo0G0024100 Spipo0G0027100 Spipo0G0027400 Spipo0G0031100 Spipo0G0039200 Spipo0G0041800 Spipo0G0051300 Spipo0G0052100 Spipo0G0054300 Spipo0G0055700 Spipo0G0067700 Spipo0G0068500 Spipo0G0078400 Spipo0G0079200 Spipo0G0079300 Spipo0G0080800 Spipo0G0080900 Spipo0G0087200
Spipo0G0088000 Spipo0G0088900 Spipo0G0092500 Spipo0G0099800 Spipo0G0104900 Spipo0G0111900 Spipo0G0113700 Spipo0G0113800 Spipo0G0130500 Spipo0G0133400 Spipo0G0137800 Spipo0G0141800 Spipo0G0148000 Spipo0G0152300 Spipo0G0158600 Spipo0G0161400 Spipo0G0163600 Spipo0G0169600 Spipo0G0173500 Spipo0G0174500 Spipo0G0175900 Spipo0G0181200 Spipo10G0011000 Spipo10G0017700 Spipo10G0017800
Spipo10G0025200 Spipo10G0028200 Spipo10G0034500 Spipo10G0035000 Spipo10G0041700 Spipo10G0045200 Spipo10G0045700 Spipo10G0047800 Spipo10G0054400 Spipo11G0000800 Spipo11G0001900 Spipo11G0005300 Spipo11G0010500 Spipo11G0012600 Spipo11G0013400 Spipo11G0015200 Spipo11G0019400 Spipo11G0020200 Spipo11G0022300 Spipo11G0024100 Spipo11G0031100 Spipo11G0031600 Spipo11G0031800 Spipo11G0038200 Spipo11G0041600
Spipo11G0042200 Spipo11G0043400 Spipo11G0044500 Spipo11G0046700 Spipo11G0053700 Spipo11G0058900 Spipo11G0064500 Spipo12G0002500 Spipo12G0009200 Spipo12G0013500 Spipo12G0016100 Spipo12G0017100 Spipo12G0020500 Spipo12G0022400 Spipo12G0023000 Spipo12G0025700 Spipo12G0028500 Spipo12G0035700 Spipo12G0038100 Spipo12G0039100 Spipo12G0042000 Spipo12G0048400 Spipo12G0050900 Spipo12G0054400 Spipo12G0057400
Spipo12G0065500 Spipo13G0002500 Spipo13G0008600 Spipo13G0009100 Spipo13G0013700 Spipo13G0013800 Spipo13G0019300 Spipo13G0027900 Spipo13G0034400 Spipo13G0039800 Spipo13G0040200 Spipo13G0044700 Spipo13G0050200 Spipo13G0055800 Spipo14G0003300 Spipo14G0005000 Spipo14G0007100 Spipo14G0012900 Spipo14G0015200 Spipo14G0015300 Spipo14G0018300 Spipo14G0018400 Spipo14G0018900 Spipo14G0021000 Spipo14G0029100
Spipo14G0035100 Spipo14G0036800 Spipo14G0042800 Spipo14G0050900 Spipo14G0052300 Spipo14G0055400 Spipo14G0057500 Spipo14G0059700 Spipo15G0002800 Spipo15G0003500 Spipo15G0009600 Spipo15G0010800 Spipo15G0026400 Spipo15G0045700 Spipo15G0047000 Spipo15G0047700 Spipo15G0048100 Spipo15G0048200 Spipo16G0006300 Spipo16G0008300 Spipo16G0008400 Spipo16G0030600 Spipo16G0035300 Spipo16G0039000 Spipo16G0039400
Spipo16G0041400 Spipo16G0042700 Spipo16G0043300 Spipo16G0044700 Spipo16G0046100 Spipo16G0047900 Spipo16G0049300 Spipo16G0050800 Spipo16G0052400 Spipo16G0055300 Spipo17G0005000 Spipo17G0005300 Spipo17G0007800 Spipo17G0008200 Spipo17G0016900 Spipo17G0017300 Spipo17G0017900 Spipo17G0019900 Spipo17G0020400 Spipo17G0022500 Spipo17G0024100 Spipo17G0026400 Spipo17G0030600 Spipo17G0031700 Spipo17G0036000
Spipo17G0036100 Spipo17G0037900 Spipo17G0041000 Spipo17G0043500 Spipo17G0048200 Spipo17G0050000 Spipo18G0000400 Spipo18G0008600 Spipo18G0009100 Spipo18G0016400 Spipo18G0017300 Spipo18G0025300 Spipo18G0028100 Spipo18G0032600 Spipo18G0033500 Spipo19G0000600 Spipo19G0000700 Spipo19G0005000 Spipo19G0005800 Spipo19G0010000 Spipo19G0011000 Spipo19G0012300 Spipo19G0012400 Spipo19G0012500 Spipo19G0012700
Spipo19G0014000 Spipo19G0017600 Spipo19G0018700 Spipo19G0019400 Spipo19G0024400 Spipo19G0027300 Spipo19G0029000 Spipo19G0029700 Spipo19G0030500 Spipo19G0033900 Spipo19G0036000 Spipo19G0037900 Spipo19G0038300 Spipo1G0000100 Spipo1G0000500 Spipo1G0001800 Spipo1G0006600 Spipo1G0006700 Spipo1G0010100 Spipo1G0011300 Spipo1G0018400 Spipo1G0018500 Spipo1G0020600 Spipo1G0026300 Spipo1G0033800
Spipo1G0037600 Spipo1G0038500 Spipo1G0041300 Spipo1G0049100 Spipo1G0049600 Spipo1G0054400 Spipo1G0056600 Spipo1G0057400 Spipo1G0060700 Spipo1G0067400 Spipo1G0073000 Spipo1G0079600 Spipo1G0084300 Spipo1G0087700 Spipo1G0090300 Spipo1G0091500 Spipo1G0094900 Spipo1G0097700 Spipo1G0103000 Spipo1G0107200 Spipo1G0109000 Spipo1G0110000 Spipo1G0110700 Spipo1G0110900 Spipo1G0111000
Spipo1G0112000 Spipo1G0113700 Spipo1G0114200 Spipo1G0115300 Spipo1G0116500 Spipo1G0119200 Spipo1G0120400 Spipo1G0121800 Spipo1G0123100 Spipo1G0124800 Spipo1G0125800 Spipo20G0004800 Spipo20G0010400 Spipo20G0011100 Spipo20G0011200 Spipo20G0015500 Spipo20G0015900 Spipo20G0017800 Spipo20G0018700 Spipo20G0022300 Spipo20G0027500 Spipo20G0031400 Spipo20G0036300 Spipo21G0000400 Spipo21G0006500
Spipo21G0008300 Spipo21G0010500 Spipo21G0011400 Spipo21G0012700 Spipo21G0013100 Spipo21G0019800 Spipo21G0023600 Spipo21G0023900 Spipo21G0024500 Spipo21G0024800 Spipo21G0026100 Spipo21G0027000 Spipo21G0034600 Spipo22G0001900 Spipo22G0012600 Spipo22G0012700 Spipo22G0014500 Spipo22G0014700 Spipo22G0021200 Spipo22G0022100 Spipo22G0022800 Spipo22G0022900 Spipo22G0023600 Spipo22G0026200 Spipo22G0027800
Spipo22G0036200 Spipo22G0040000 Spipo22G0041000 Spipo22G0042400 Spipo22G0043100 Spipo22G0044000 Spipo22G0044100 Spipo23G0003200 Spipo23G0008600 Spipo23G0010600 Spipo23G0022200 Spipo23G0024100 Spipo23G0032000 Spipo23G0033700 Spipo24G0001300 Spipo24G0004700 Spipo24G0008200 Spipo24G0009800 Spipo24G0017200 Spipo24G0019500 Spipo24G0024000 Spipo24G0024500 Spipo24G0027300 Spipo24G0029400 Spipo25G0000600
Spipo25G0002800 Spipo25G0003000 Spipo25G0003100 Spipo25G0013200 Spipo25G0016400 Spipo26G0000400 Spipo26G0002400 Spipo26G0008600 Spipo26G0009900 Spipo26G0011100 Spipo26G0029300 Spipo26G0029600 Spipo27G0007900 Spipo27G0008700 Spipo27G0012700 Spipo27G0017000 Spipo27G0018300 Spipo28G0000200 Spipo28G0002400 Spipo28G0002800 Spipo28G0002900 Spipo28G0005800 Spipo28G0008300 Spipo28G0010300 Spipo28G0018800
Spipo28G0021500 Spipo28G0022100 Spipo28G0022700 Spipo28G0022900 Spipo28G0023000 Spipo28G0024900 Spipo28G0027100 Spipo29G0001900 Spipo29G0005600 Spipo29G0009700 Spipo29G0010100 Spipo29G0010300 Spipo29G0014300 Spipo29G0022300 Spipo2G0006500 Spipo2G0008900 Spipo2G0009000 Spipo2G0009300 Spipo2G0010200 Spipo2G0010300 Spipo2G0011500 Spipo2G0012500 Spipo2G0016200 Spipo2G0017800 Spipo2G0020300
Spipo2G0021700 Spipo2G0021800 Spipo2G0021900 Spipo2G0024900 Spipo2G0027400 Spipo2G0032800 Spipo2G0033800 Spipo2G0038600 Spipo2G0039800 Spipo2G0056400 Spipo2G0056500 Spipo2G0058600 Spipo2G0065400 Spipo2G0065500 Spipo2G0066600 Spipo2G0068200 Spipo2G0069300 Spipo2G0071000 Spipo2G0071900 Spipo2G0076200 Spipo2G0077100 Spipo2G0082100 Spipo2G0083500 Spipo2G0085100 Spipo2G0087500
Spipo2G0092300 Spipo2G0094100 Spipo2G0095100 Spipo2G0095200 Spipo2G0096200 Spipo2G0102900 Spipo2G0107900 Spipo2G0111500 Spipo2G0113200 Spipo2G0113400 Spipo2G0115100 Spipo2G0117500 Spipo2G0117900 Spipo2G0121200 Spipo2G0122800 Spipo30G0001300 Spipo30G0002200 Spipo30G0005500 Spipo30G0006600 Spipo30G0007300 Spipo30G0008900 Spipo31G0001100 Spipo31G0005900 Spipo31G0010500 Spipo32G0006600
Spipo32G0006800 Spipo32G0011800 Spipo3G0002100 Spipo3G0013500 Spipo3G0015900 Spipo3G0016700 Spipo3G0017000 Spipo3G0034300 Spipo3G0037800 Spipo3G0039100 Spipo3G0042500 Spipo3G0045200 Spipo3G0046700 Spipo3G0047900 Spipo3G0048000 Spipo3G0051000 Spipo3G0051800 Spipo3G0054500 Spipo3G0056300 Spipo3G0058900 Spipo3G0074800 Spipo3G0075800 Spipo3G0077600 Spipo3G0083700 Spipo3G0092500
Spipo3G0096200 Spipo3G0099000 Spipo3G0104700 Spipo4G0005500 Spipo4G0008400 Spipo4G0011100 Spipo4G0017700 Spipo4G0018000 Spipo4G0023200 Spipo4G0028400 Spipo4G0035000 Spipo4G0041400 Spipo4G0046400 Spipo4G0047300 Spipo4G0052800 Spipo4G0054900 Spipo4G0059200 Spipo4G0060600 Spipo4G0063900 Spipo4G0073900 Spipo4G0075300 Spipo4G0076200 Spipo4G0083900 Spipo4G0087900 Spipo4G0090500
Spipo4G0100200 Spipo4G0101500 Spipo4G0105500 Spipo4G0106600 Spipo4G0108000 Spipo4G0110300 Spipo5G0008800 Spipo5G0011300 Spipo5G0012800 Spipo5G0017000 Spipo5G0017100 Spipo5G0017800 Spipo5G0018700 Spipo5G0026400 Spipo5G0031300 Spipo5G0032000 Spipo5G0034400 Spipo5G0040700 Spipo5G0041800 Spipo5G0041900 Spipo5G0055900 Spipo5G0057000 Spipo5G0060500 Spipo5G0060600 Spipo5G0065800
Spipo5G0068700 Spipo5G0070800 Spipo5G0075200 Spipo6G0000500 Spipo6G0003100 Spipo6G0003600 Spipo6G0008000 Spipo6G0013500 Spipo6G0023100 Spipo6G0028700 Spipo6G0029500 Spipo6G0029600 Spipo6G0035100 Spipo6G0035900 Spipo6G0041700 Spipo6G0045100 Spipo6G0045200 Spipo6G0049900 Spipo6G0051600 Spipo6G0051900 Spipo6G0054200 Spipo6G0076700 Spipo7G0004900 Spipo7G0011400 Spipo7G0013900
Spipo7G0015900 Spipo7G0023900 Spipo7G0026100 Spipo7G0028300 Spipo7G0039800 Spipo7G0046500 Spipo7G0047700 Spipo7G0047800 Spipo7G0054200 Spipo7G0056700 Spipo7G0065100 Spipo7G0066000 Spipo7G0070300 Spipo8G0003100 Spipo8G0005600 Spipo8G0008200 Spipo8G0009100 Spipo8G0011200 Spipo8G0016100 Spipo8G0016600 Spipo8G0018600 Spipo8G0019400 Spipo8G0026700 Spipo8G0029400 Spipo8G0031300
Spipo8G0037000 Spipo8G0038600 Spipo8G0041700 Spipo8G0044900 Spipo8G0051200 Spipo8G0053900 Spipo8G0055700 Spipo8G0055800 Spipo8G0055900 Spipo8G0056100 Spipo8G0060400 Spipo8G0067000 Spipo8G0071000 Spipo9G0005400 Spipo9G0009700 Spipo9G0017000 Spipo9G0021200 Spipo9G0022600 Spipo9G0024100 Spipo9G0027400 Spipo9G0035400 Spipo9G0038700 Spipo9G0039900 Spipo9G0040900 Spipo9G0042000
Spipo9G0042400 Spipo9G0042500 Spipo9G0043200 Spipo9G0048600 Spipo9G0052100 Spipo9G0054200 Spipo9G0057200 Spipo9G0058800 Spipo9G0059800 Spipo9G0061600 Spipo9G0063700
